Organism: Durio zibethinus
Source: MapMan bin assignment (PLAZA 5.0)

Genes assigned to this bin (6):
Duzib084G0843, Duzib128G0819, Duzib132G1221, Duzib147G0393, Duzib147G0521, Duzib212G0124

MapMan bin: RNA processing > organelle machinery > RNA modification > C-to-U RNA editing > PPR-type RNA editing factor activities > RNA editing factor (MEF37)
Identifier: 16.11.3.3.4.21
Parent bin: RNA processing > organelle machinery > RNA modification > C-to-U RNA editing > PPR-type RNA editing factor activities
